One subsystem of Chlorella Ohadii GEM (fayazsoleymani/c_ohadii_GEM), a genome-scale metabolic model of Chlorella ohadii: 4 reactions and 7 genes.

- carboxybiotin-L-lysine-in-BCCP-dimers + acetyl-CoA -> biotin-L-lysine-in-BCCP-dimers + malonyl-CoA in the chloroplast. acetyl-CoA carboxylase;biotin carboxylase;acetyl/propionyl-coa carboxylase alpha chain;acetyl-CoA carboxyltransferase;acetyl CoA carboxytransferase;acetyl-CoA carboxytransferase (EC 2.1.3.15), encoded by KAI7838526.1.
- H+ + NADPH + 3-oxopropanoate -> NADP+ + 3-hydroxypropanoate in the chloroplast. malonic semialdehyde reductase;malonate semialdehyde reductase;3-hydroxypropionate:NADP+ oxidoreductase (EC 1.1.1.298), encoded by KAI7841898.1. KEGG R09289.
- CO2 + H2O -> H+ + hydrogencarbonate in the cytoplasm. beta-carbonic anhydrase;carbonate dehydratase (EC 4.2.1.1), encoded by KAI7838875.1 or KAI7839446.1 or KAI7846013.1 or KAI7846014.1.
- ATP + hydrogencarbonate + biotin-L-lysine-in-BCCP-dimers -> phosphate + H+ + ADP + carboxybiotin-L-lysine-in-BCCP-dimers in the cytoplasm. biotin carboxylase (EC 6.3.4.14), encoded by KAI7841628.1. KEGG R04385.

Genes: KAI7838526.1, KAI7841628.1, KAI7841898.1, KAI7838875.1, KAI7839446.1, KAI7846013.1, KAI7846014.1

Subsystem: glyoxylate assimilation